One subsystem of AGORA2 Erwinia rhapontici BIGb0435, a genome-scale metabolic model of Erwinia rhapontici BIGb0435, version 2.01: 376 reactions (part 1 of 2).

1. (S)-propane-1,2-diol diffusion extracellular to periplasm
   (S)-propane-1,2-diol [extracellular space] <-> (S)-propane-1,2-diol [periplasm]

2. S-Propane-1,2-diol facilitated transport, periplasmatic
   (S)-propane-1,2-diol [periplasm] <-> (S)-propane-1,2-diol [cytosol]

3. meso-2,6-Diaminoheptanedioate diffusion extracellular to periplasm
   meso-2,6-Diaminoheptanedioate [extracellular space] <-> meso-2,6-Diaminoheptanedioate [periplasm]

4. meso-2,6-Diaminoheptanedioate transport via proton symport, reversible, periplasmatic
   meso-2,6-Diaminoheptanedioate [periplasm] + proton [periplasm] <-> meso-2,6-Diaminoheptanedioate [cytosol] + proton [cytosol]

5. 2-Hydroxyphenylacetate diffusion extracellular to periplasm
   2-Hydroxyphenylacetate [extracellular space] <-> 2-Hydroxyphenylacetate [periplasm]

6. 2-Hydroxyphenylacetate transport in via proton symport reversible, periplasmatic
   2-Hydroxyphenylacetate [periplasm] + proton [periplasm] <-> 2-Hydroxyphenylacetate [cytosol] + proton [cytosol]

7. acetaldehyde diffusion extracellular to periplasm
   Acetaldehyde [extracellular space] <-> Acetaldehyde [periplasm]

8. Acetaldehyde Reversible Transport, periplasmatic
   Acetaldehyde [periplasm] <-> Acetaldehyde [cytosol]

9. N-acetyl-D-glucosamine diffusion extracellular to periplasm
   N-acetyl-D-glucosamine [extracellular space] <-> N-acetyl-D-glucosamine [periplasm]

10. N-Acetyl-D-glucosamine transport via PEP:Pyr PTS, periplasmatic
   N-acetyl-D-glucosamine [periplasm] + Phosphoenolpyruvate [cytosol] -> N-acetyl-D-glucosamine 6-phosphate(2-) [cytosol] + Pyruvate [cytosol]

11. acetate diffusion extracellular to periplasm
   Acetate [extracellular space] <-> Acetate [periplasm]

12. acetate transporter, periplasmatic
   Acetate [periplasm] <-> Acetate [cytosol]

13. Adenosine diffusion extracellular to periplasm
   Adenosine [extracellular space] <-> Adenosine [periplasm]

14. Adenosine Transport Cnt3, periplasmatic
   Adenosine [periplasm] + proton [periplasm] <-> Adenosine [cytosol] + proton [cytosol]

15. Adenosylcobalamin diffusion extracellular to periplasm
   Adenosylcobalamin [extracellular space] <-> Adenosylcobalamin [periplasm]

16. Adenosylcobalamin transport via ABC system, periplasmatic
   Adenosylcobalamin [periplasm] + ATP [cytosol] + Water [cytosol] -> Adenosylcobalamin [cytosol] + ADP [cytosol] + proton [cytosol] + hydrogenphosphate [cytosol]

17. 2-Oxoglutarate diffusion extracellular to periplasm
   2-Oxoglutarate [extracellular space] <-> 2-Oxoglutarate [periplasm]

18. 2-oxoglutarate reversible transport via symport, periplasmatic
   2-Oxoglutarate [periplasm] + proton [periplasm] <-> 2-Oxoglutarate [cytosol] + proton [cytosol]

19. L-alanyl-L-aspartate diffusion extracellular to periplasm
   L-alanyl-L-aspartate [extracellular space] <-> L-alanyl-L-aspartate [periplasm]

20. L-alanyl-L-aspartate transport via ABC system, periplasmatic
   L-alanyl-L-aspartate [periplasm] + ATP [cytosol] + Water [cytosol] -> ADP [cytosol] + L-alanyl-L-aspartate [cytosol] + proton [cytosol] + hydrogenphosphate [cytosol]

21. L-alanyl-L-glutamine diffusion extracellular to periplasm
   L-alanyl-L-glutamine [extracellular space] <-> L-alanyl-L-glutamine [periplasm]

22. L-alanyl-L-glutamine transport via ABC system, periplasmatic
   L-alanyl-L-glutamine [periplasm] + ATP [cytosol] + Water [cytosol] -> ADP [cytosol] + L-alanyl-L-glutamine [cytosol] + proton [cytosol] + hydrogenphosphate [cytosol]

23. L-alanyl-L-glutamate diffusion extracellular to periplasm
   L-alanyl-L-glutamate [extracellular space] <-> L-alanyl-L-glutamate [periplasm]

24. L-alanyl-L-glutamate transport via ABC system, periplasmatic
   L-alanyl-L-glutamate [periplasm] + ATP [cytosol] + Water [cytosol] -> ADP [cytosol] + L-alanyl-L-glutamate [cytosol] + proton [cytosol] + hydrogenphosphate [cytosol]

25. L-alanylglycine diffusion extracellular to periplasm
   L-alanylglycine [extracellular space] <-> L-alanylglycine [periplasm]

26. L-alanylglycine transport via ABC system, periplasmatic
   L-alanylglycine [periplasm] + ATP [cytosol] + Water [cytosol] -> ADP [cytosol] + L-alanylglycine [cytosol] + proton [cytosol] + hydrogenphosphate [cytosol]

27. L-alanyl-L-histidine diffusion extracellular to periplasm
   L-alanyl-L-histidine [extracellular space] <-> L-alanyl-L-histidine [periplasm]

28. L-alanyl-L-histidine transport via ABC system, periplasmatic
   L-alanyl-L-histidine [periplasm] + ATP [cytosol] + Water [cytosol] -> ADP [cytosol] + L-alanyl-L-histidine [cytosol] + proton [cytosol] + hydrogenphosphate [cytosol]

29. L-alanyl-L-leucine diffusion extracellular to periplasm
   L-alanyl-L-leucine [extracellular space] <-> L-alanyl-L-leucine [periplasm]

30. L-alanyl-L-leucine transport via ABC system, periplasmatic
   L-alanyl-L-leucine [periplasm] + ATP [cytosol] + Water [cytosol] -> ADP [cytosol] + L-alanyl-L-leucine [cytosol] + proton [cytosol] + hydrogenphosphate [cytosol]

31. L-alanyl-L-threonine diffusion extracellular to periplasm
   L-alanyl-L-threonine [extracellular space] <-> L-alanyl-L-threonine [periplasm]

32. L-alanyl-L-threonine transport via ABC system, periplasmatic
   L-alanyl-L-threonine [periplasm] + ATP [cytosol] + Water [cytosol] -> ADP [cytosol] + L-alanyl-L-threonine [cytosol] + proton [cytosol] + hydrogenphosphate [cytosol]

33. D-alanine diffusion extracellular to periplasm
   D-alanine [extracellular space] <-> D-alanine [periplasm]

34. D-Alanine Transport via Proton Symport, periplasmatic
   D-alanine [periplasm] + proton [periplasm] <-> D-alanine [cytosol] + proton [cytosol]

35. L-alanine diffusion extracellular to periplasm
   L-alanine [extracellular space] <-> L-alanine [periplasm]

36. L-Alanine Reversible Transport via Proton Symport, periplasmatic
   L-alanine [periplasm] + proton [periplasm] <-> L-alanine [cytosol] + proton [cytosol]

37. Allantoin diffusion extracellular to periplasm
   Allantoin [extracellular space] <-> Allantoin [periplasm]

38. Allatoin transport in via proton symport, periplasmatic
   Allantoin [periplasm] + proton [periplasm] <-> Allantoin [cytosol] + proton [cytosol]

39. L-arabinose diffusion extracellular to periplasm
   L-arabinose [extracellular space] <-> L-arabinose [periplasm]

40. L-arabinose transport via ABC system, periplasmatic, EC 3.6.3.17
   L-arabinose [periplasm] + ATP [cytosol] + Water [cytosol] -> ADP [cytosol] + L-arabinose [cytosol] + proton [cytosol] + hydrogenphosphate [cytosol]

41. L-arabinose transport via proton symport, periplasmatic
   L-arabinose [periplasm] + proton [periplasm] <-> L-arabinose [cytosol] + proton [cytosol]

42. Arbutin diffusion extracellular to periplasm
   Arbutin [extracellular space] <-> Arbutin [periplasm]

43. arbutin transport via PEP:Pyr PTS, periplasmatic
   Arbutin [periplasm] + Phosphoenolpyruvate [cytosol] -> Arbutin 6-phosphate [cytosol] + Pyruvate [cytosol]

44. L-arginine diffusion extracellular to periplasm
   L-arginine [extracellular space] <-> L-arginine [periplasm]

45. L-arginine transport via ABC system, periplasmatic, EC 3.6.3.21
   L-arginine [periplasm] + ATP [cytosol] + Water [cytosol] -> ADP [cytosol] + L-arginine [cytosol] + proton [cytosol] + hydrogenphosphate [cytosol]

46. Y+Lat2 Utilized Transport, periplasmatic
   L-arginine [periplasm] + Ornithine [cytosol] <-> L-arginine [cytosol] + Ornithine [periplasm]

47. ornithine transport via ABC system, periplasmatic, EC 3.6.3.21
   ATP [cytosol] + Water [cytosol] + Ornithine [periplasm] -> ADP [cytosol] + proton [cytosol] + Ornithine [cytosol] + hydrogenphosphate [cytosol]

48. Ornithine diffusion extracellular to periplasm
   Ornithine [extracellular space] <-> Ornithine [periplasm]

49. arsenite diffusion extracellular to periplasm
   arsenite [extracellular space] <-> arsenite [periplasm]

50. arsenite transport via diffusion, periplasmatic
   arsenite [periplasm] <-> arsenite [cytosol]

51. arsenate diffusion extracellular to periplasm
   arsenate [extracellular space] <-> arsenate [periplasm]

52. Arsenate transport via permease, periplasmatic
   arsenate [periplasm] <-> arsenate [cytosol]

53. L-aspartate diffusion extracellular to periplasm
   L-aspartate [extracellular space] <-> L-aspartate [periplasm]

54. L-aspartate transport via ABC system, periplasmatic, EC 3.6.3.21
   L-aspartate [periplasm] + ATP [cytosol] + Water [cytosol] -> ADP [cytosol] + L-aspartate [cytosol] + proton [cytosol] + hydrogenphosphate [cytosol]

55. Aspartate transport via proton symport (2 H) irreversible, periplasmatic
   L-aspartate [periplasm] + 2 proton [periplasm] -> L-aspartate [cytosol] + 2 proton [cytosol]

56. L-asparate transport via proton symport (3 H), periplasmatic
   L-aspartate [periplasm] + 3 proton [periplasm] -> L-aspartate [cytosol] + 3 proton [cytosol]

57. Biotin diffusion extracellular to periplasm
   Biotin [extracellular space] <-> Biotin [periplasm]

58. Biotin transport via ABC system, periplasmatic
   ATP [cytosol] + Biotin [periplasm] + Water [cytosol] -> ADP [cytosol] + Biotin [cytosol] + proton [cytosol] + hydrogenphosphate [cytosol]

59. butanesulfonate diffusion extracellular to periplasm
   butanesulfonate [extracellular space] <-> butanesulfonate [periplasm]

60. butanesulfonate transport via ABC system, periplasmatic
   ATP [cytosol] + butanesulfonate [periplasm] + Water [cytosol] -> ADP [cytosol] + butanesulfonate [cytosol] + proton [cytosol] + hydrogenphosphate [cytosol]

61. calcium(2+) diffusion extracellular to periplasm, EC 3.6.3.8
   calcium(2+) [extracellular space] <-> calcium(2+) [periplasm]

62. Calcium transport via proton antiport, irreversible, periplasmatic
   calcium(2+) [periplasm] + proton [cytosol] -> calcium(2+) [cytosol] + proton [periplasm]

63. Cob(I)alamin diffusion extracellular to periplasm
   Cob(I)alamin [extracellular space] <-> Cob(I)alamin [periplasm]

64. Cob(1)alamin transport via ABC system, periplasmatic, EC 3.6.3.33
   ATP [cytosol] + Cob(I)alamin [periplasm] + Water [cytosol] -> ADP [cytosol] + Cob(I)alamin [cytosol] + proton [cytosol] + hydrogenphosphate [cytosol]

65. Cob(II)alamin diffusion extracellular to periplasm
   Cob(II)alamin [extracellular space] <-> Cob(II)alamin [periplasm]

66. Cob(II)alamin transport via ABC system, periplasmatic
   ATP [cytosol] + Cob(II)alamin [periplasm] + Water [cytosol] -> ADP [cytosol] + Cob(II)alamin [cytosol] + proton [cytosol] + hydrogenphosphate [cytosol]

67. cadmium transport out via ABC system, periplasmatic
   ATP [cytosol] + Cadmium [cytosol] + Water [cytosol] -> ADP [cytosol] + Cadmium [periplasm] + proton [cytosol] + hydrogenphosphate [cytosol]

68. Cadmium diffusion extracellular to periplasm
   Cadmium [extracellular space] <-> Cadmium [periplasm]

69. cellobiose diffusion extracellular to periplasm
   cellobiose [extracellular space] <-> cellobiose [periplasm]

70. cellobiose transport via PEPPyr PTS, periplasmatic
   cellobiose [periplasm] + Phosphoenolpyruvate [cytosol] -> 6-Phospho-beta-D-glucosyl-(1,4)-D-glucose [cytosol] + Pyruvate [cytosol]

71. L-cysteinylglycine diffusion extracellular to periplasm
   L-cysteinylglycine [extracellular space] <-> L-cysteinylglycine [periplasm]

72. L-cysteinylglycine transport via ABC system, periplasmatic
   ATP [cytosol] + L-cysteinylglycine [periplasm] + Water [cytosol] -> ADP [cytosol] + L-cysteinylglycine [cytosol] + proton [cytosol] + hydrogenphosphate [cytosol]

73. Choline diffusion extracellular to periplasm
   Choline [extracellular space] <-> Choline [periplasm]

74. choline transport via proton symport, reversible, periplasmatic
   Choline [periplasm] + proton [periplasm] <-> Choline [cytosol] + proton [cytosol]

75. Citrate diffusion extracellular to periplasm
   Citrate [extracellular space] <-> Citrate [periplasm]

76. citrate transport in via proton symport, periplasmatic
   Citrate [periplasm] + proton [periplasm] -> Citrate [cytosol] + proton [cytosol]

77. iron (III) dicitrate transport via ABC system, periplasmatic
   ATP [cytosol] + 2 Citrate [periplasm] + Fe3+ [periplasm] + Water [cytosol] -> ADP [cytosol] + 2 Citrate [cytosol] + Fe3+ [cytosol] + proton [cytosol] + hydrogenphosphate [cytosol]

78. Chloride diffusion extracellular to periplasm
   Chloride [extracellular space] <-> Chloride [periplasm]

79. Major Facilitator(MFS) TCDB:2.A.1.14.6, periplasmatic
   Chloride [periplasm] <-> Chloride [cytosol]

80. carbon dioxide diffusion extracellular to periplasm
   Carbon dioxide [extracellular space] <-> Carbon dioxide [periplasm]

81. CO2 Transporter via Diffusion, periplasmatic
   Carbon dioxide [periplasm] <-> Carbon dioxide [cytosol]

82. Co2+ diffusion extracellular to periplasm
   Co2+ [extracellular space] <-> Co2+ [periplasm]

83. cobalt transport in/out via permease (no H+), periplasmatic
   Co2+ [cytosol] <-> Co2+ [periplasm]

84. cytosine diffusion extracellular to periplasm
   cytosine [extracellular space] <-> cytosine [periplasm]

85. cytosine transport in via proton symport, periplasmatic
   cytosine [periplasm] + proton [periplasm] -> cytosine [cytosol] + proton [cytosol]

86. Cu2+ diffusion extracellular to periplasm
   Cu2+ [extracellular space] <-> Cu2+ [periplasm]

87. Copper transport via ABC system, periplasmatic
   ATP [cytosol] + Cu2+ [periplasm] + Water [cytosol] -> ADP [cytosol] + Cu2+ [cytosol] + proton [cytosol] + hydrogenphosphate [cytosol]

88. Copper export via ATPase, periplasmatic
   ATP [cytosol] + Cu2+ [cytosol] + Water [cytosol] -> ADP [cytosol] + Cu2+ [periplasm] + proton [cytosol] + hydrogenphosphate [cytosol]

89. Cytidine diffusion extracellular to periplasm
   Cytidine [extracellular space] <-> Cytidine [periplasm]

90. Cytidine Transport in via Proton Symport, Reversible, periplasmatic
   Cytidine [periplasm] + proton [periplasm] <-> Cytidine [cytosol] + proton [cytosol]

91. 2-deoxyadenosine diffusion extracellular to periplasm
   2-deoxyadenosine [extracellular space] <-> 2-deoxyadenosine [periplasm]

92. deoxyadenosine transport in via proton symport reversible, periplasmatic
   2-deoxyadenosine [periplasm] + proton [periplasm] <-> 2-deoxyadenosine [cytosol] + proton [cytosol]

93. Deoxycytidine diffusion extracellular to periplasm
   Deoxycytidine [extracellular space] <-> Deoxycytidine [periplasm]

94. deoxycytidine transport in via proton symport reversible, periplasmatic
   Deoxycytidine [periplasm] + proton [periplasm] <-> Deoxycytidine [cytosol] + proton [cytosol]

95. Dextrin diffusion extracellular to periplasm
   Dextrin [extracellular space] <-> Dextrin [periplasm]

96. Dextrin uptake via ABC transporter, periplasmatic
   ATP [cytosol] + Dextrin [periplasm] + Water [cytosol] -> ADP [cytosol] + Dextrin [cytosol] + proton [cytosol] + hydrogenphosphate [cytosol]

97. Deoxyguanosine diffusion extracellular to periplasm
   Deoxyguanosine [extracellular space] <-> Deoxyguanosine [periplasm]

98. deoxyguanosine transport in via proton symport, periplasmatic
   Deoxyguanosine [periplasm] + proton [periplasm] -> Deoxyguanosine [cytosol] + proton [cytosol]

99. Deoxyinosine diffusion extracellular to periplasm
   Deoxyinosine [extracellular space] <-> Deoxyinosine [periplasm]

100. deoxyinosine transport in via proton symport, periplasmatic
   Deoxyinosine [periplasm] + proton [periplasm] -> Deoxyinosine [cytosol] + proton [cytosol]

101. 2-deoxy-D-ribose diffusion extracellular to periplasm
   2-deoxy-D-ribose [extracellular space] <-> 2-deoxy-D-ribose [periplasm]

102. Deoxyribose transport via ABC system, periplasmatic
   ATP [cytosol] + 2-deoxy-D-ribose [periplasm] + Water [cytosol] -> ADP [cytosol] + 2-deoxy-D-ribose [cytosol] + proton [cytosol] + hydrogenphosphate [cytosol]

103. Deoxyuridine diffusion extracellular to periplasm
   Deoxyuridine [extracellular space] <-> Deoxyuridine [periplasm]

104. deoxyuridine transport in via proton symport, periplasmatic
   Deoxyuridine [periplasm] + proton [periplasm] -> Deoxyuridine [cytosol] + proton [cytosol]

105. etha[c] diffusion extracellular to periplasm
   Ethanolamine [extracellular space] <-> Ethanolamine [periplasm]

106. Ethanolamine transport in via proton symport, periplasmatic
   Ethanolamine [periplasm] + proton [periplasm] -> Ethanolamine [cytosol] + proton [cytosol]

107. ethanesulfonate diffusion extracellular to periplasm
   ethanesulfonate [extracellular space] <-> ethanesulfonate [periplasm]

108. ethanesulfonate transport via ABC system, periplasmatic
   ATP [cytosol] + ethanesulfonate [periplasm] + Water [cytosol] -> ADP [cytosol] + ethanesulfonate [cytosol] + proton [cytosol] + hydrogenphosphate [cytosol]

109. ethanol diffusion extracellular to periplasm
   Ethanol [extracellular space] <-> Ethanol [periplasm]

110. ethanol reversible transport via proton symport, periplasmatic
   Ethanol [periplasm] + proton [periplasm] <-> Ethanol [cytosol] + proton [cytosol]

111. Fe2+ diffusion extracellular to periplasm
   Fe2+ [extracellular space] <-> Fe2+ [periplasm]

112. iron (II) transport via ABC system, periplasmatic
   ATP [cytosol] + Fe2+ [periplasm] + Water [cytosol] -> ADP [cytosol] + Fe2+ [cytosol] + proton [cytosol] + hydrogenphosphate [cytosol]

113. Fe3+ diffusion extracellular to periplasm
   Fe3+ [extracellular space] <-> Fe3+ [periplasm]

114. iron (III) transport via ABC system, periplasmatic, EC 3.6.3.30
   ATP [cytosol] + Fe3+ [periplasm] + Water [cytosol] -> ADP [cytosol] + Fe3+ [cytosol] + proton [cytosol] + hydrogenphosphate [cytosol]

115. iron III transport, periplasmatic
   Fe3+ [periplasm] -> Fe3+ [cytosol]

116. Ferrichrome diffusion extracellular to periplasm
   Ferrichrome [extracellular space] <-> Ferrichrome [periplasm]

117. Ferrichrome transport via ABC module, periplasmatic, EC 3.6.3.34
   ATP [cytosol] + Ferrichrome [periplasm] + Water [cytosol] -> ADP [cytosol] + Ferrichrome [cytosol] + proton [cytosol] + hydrogenphosphate [cytosol]

118. Formate diffusion extracellular to periplasm
   Formate [extracellular space] <-> Formate [periplasm]

119. formate transport in via proton symport, periplasmatic
   Formate [periplasm] + proton [periplasm] <-> Formate [cytosol] + proton [cytosol]

120. D-Fructose diffusion extracellular to periplasm
   D-Fructose [extracellular space] <-> D-Fructose [periplasm]

121. D-fructose transport via PEP:Pyr PTS, periplasmatic
   D-Fructose [periplasm] + Phosphoenolpyruvate [cytosol] -> D-Fructose 1-phosphate [cytosol] + Pyruvate [cytosol]

122. Fumarate diffusion extracellular to periplasm
   Fumarate [extracellular space] <-> Fumarate [periplasm]

123. Fumarate transport via proton symport (2 H), periplasmatic
   Fumarate [periplasm] + 2 proton [periplasm] -> Fumarate [cytosol] + 2 proton [cytosol]

124. fumarate reversible transport via symport, periplasmatic
   Fumarate [periplasm] + proton [periplasm] <-> Fumarate [cytosol] + proton [cytosol]

125. D-Galactonate diffusion extracellular to periplasm
   D-Galactonate [extracellular space] <-> D-Galactonate [periplasm]

126. D-galactonate transport via proton symport, reversible, periplasmatic
   D-Galactonate [periplasm] + proton [periplasm] <-> D-Galactonate [cytosol] + proton [cytosol]

127. galactitol diffusion extracellular to periplasm
   galactitol [extracellular space] <-> galactitol [periplasm]

128. Galactitol transport via PEP:Pyr PTS, periplasmatic
   galactitol [periplasm] + Phosphoenolpyruvate [cytosol] -> Galactitol 1-phosphate [cytosol] + Pyruvate [cytosol]

129. galacturonate transport in via proton symport, periplasmatic
   D-Galacturonate [cytosol] + proton [cytosol] <-> D-Galacturonate [periplasm] + proton [periplasm]

130. D-Galacturonate diffusion extracellular to periplasm
   D-Galacturonate [extracellular space] <-> D-Galacturonate [periplasm]

131. D-Galactose diffusion extracellular to periplasm
   D-Galactose [extracellular space] <-> D-Galactose [periplasm]

132. D-galactose transport via ABC system, periplasmatic, EC 3.6.3.17
   ATP [cytosol] + D-Galactose [periplasm] + Water [cytosol] -> ADP [cytosol] + D-Galactose [cytosol] + proton [cytosol] + hydrogenphosphate [cytosol]

133. D-Galactose Transport via Proton Symport, periplasmatic
   D-Galactose [periplasm] + 2 proton [periplasm] <-> D-Galactose [cytosol] + 2 proton [cytosol]

134. D-Glucosamine diffusion extracellular to periplasm
   D-Glucosamine [extracellular space] <-> D-Glucosamine [periplasm]

135. D-glucosamine transport via PEP:Pyr PTS, periplasmatic
   D-Glucosamine [periplasm] + Phosphoenolpyruvate [cytosol] -> D-Glucosamine 6-phosphate [cytosol] + Pyruvate [cytosol]

136. glycolaldehyde diffusion extracellular to periplasm
   glycolaldehyde [extracellular space] <-> glycolaldehyde [periplasm]

137. Glycoaldehydye reversible transport, periplasmatic
   glycolaldehyde [periplasm] <-> glycolaldehyde [cytosol]

138. D-gluconate diffusion extracellular to periplasm
   D-gluconate [extracellular space] <-> D-gluconate [periplasm]

139. D-gluconate transport via proton symport, reversible, periplasmatic
   D-gluconate [periplasm] + proton [periplasm] <-> D-gluconate [cytosol] + proton [cytosol]

140. D-glucuronate diffusion extracellular to periplasm
   D-glucuronate [extracellular space] <-> D-glucuronate [periplasm]

141. glucuronate transport in via proton symport, periplasmatic
   D-glucuronate [periplasm] + proton [periplasm] <-> D-glucuronate [cytosol] + proton [cytosol]

142. D-glucose diffusion extracellular to periplasm
   D-glucose [extracellular space] <-> D-glucose [periplasm]

143. D-glucose transport via ABC system, periplasmatic, EC 3.6.3.17
   ATP [cytosol] + D-glucose [periplasm] + Water [cytosol] -> ADP [cytosol] + D-glucose [cytosol] + proton [cytosol] + hydrogenphosphate [cytosol]

144. D-glucose transport via PEP:Pyr PTS, periplasmatic
   D-glucose [periplasm] + Phosphoenolpyruvate [cytosol] -> D-Glucose 6-phosphate [cytosol] + Pyruvate [cytosol]

145. L-glutamine diffusion extracellular to periplasm
   L-glutamine [extracellular space] <-> L-glutamine [periplasm]

146. L-glutamine transport via ABC system, periplasmatic, EC 3.6.3.21
   ATP [cytosol] + L-glutamine [periplasm] + Water [cytosol] -> ADP [cytosol] + L-glutamine [cytosol] + proton [cytosol] + hydrogenphosphate [cytosol]

147. L-glutamate diffusion extracellular to periplasm
   L-glutamate [extracellular space] <-> L-glutamate [periplasm]

148. L-glutamate transport via ABC system, periplasmatic, EC 3.6.3.21
   ATP [cytosol] + L-glutamate [periplasm] + Water [cytosol] -> ADP [cytosol] + L-glutamate [cytosol] + proton [cytosol] + hydrogenphosphate [cytosol]

149. L-glutamate transport via proton symport, reversible, periplasmatic
   L-glutamate [periplasm] + proton [periplasm] <-> L-glutamate [cytosol] + proton [cytosol]

150. Glycyl-L-asparagine diffusion extracellular to periplasm
   Glycyl-L-asparagine [extracellular space] <-> Glycyl-L-asparagine [periplasm]

151. Glycyl-L-asparagine transport via ABC system, periplasmatic
   ATP [cytosol] + Glycyl-L-asparagine [periplasm] + Water [cytosol] -> ADP [cytosol] + Glycyl-L-asparagine [cytosol] + proton [cytosol] + hydrogenphosphate [cytosol]

152. Glycyl-L-aspartate diffusion extracellular to periplasm
   Glycyl-L-aspartate [extracellular space] <-> Glycyl-L-aspartate [periplasm]

153. Glycyl-L-aspartate transport via ABC system, periplasmatic
   ATP [cytosol] + Glycyl-L-aspartate [periplasm] + Water [cytosol] -> ADP [cytosol] + Glycyl-L-aspartate [cytosol] + proton [cytosol] + hydrogenphosphate [cytosol]

154. glycine betaine diffusion extracellular to periplasm
   glycine betaine [extracellular space] <-> glycine betaine [periplasm]

155. Glycine betaine transport via ABC system, periplasmatic
   ATP [cytosol] + glycine betaine [periplasm] + Water [cytosol] -> ADP [cytosol] + glycine betaine [cytosol] + proton [cytosol] + hydrogenphosphate [cytosol]

156. Glycerol 3-phosphate diffusion extracellular to periplasm
   Glycerol 3-phosphate [extracellular space] <-> Glycerol 3-phosphate [periplasm]

157. sn-Glycerol 3-phosphate transport via ABC system, periplasmatic, EC 3.6.3.20
   ATP [cytosol] + Glycerol 3-phosphate [periplasm] + Water [cytosol] -> ADP [cytosol] + Glycerol 3-phosphate [cytosol] + proton [cytosol] + hydrogenphosphate [cytosol]

158. glycerol-3-phosphate transport in via proton symport irreversible, periplasmatic
   Glycerol 3-phosphate [periplasm] + proton [periplasm] -> Glycerol 3-phosphate [cytosol] + proton [cytosol]

159. Gly-Cys diffusion extracellular to periplasm
   Gly-Cys [extracellular space] <-> Gly-Cys [periplasm]

160. Gly-Cys ABC transporter, periplasmatic
   ATP [cytosol] + Gly-Cys [periplasm] + Water [cytosol] -> ADP [cytosol] + Gly-Cys [cytosol] + proton [cytosol] + hydrogenphosphate [cytosol]

161. Glycerol diffusion extracellular to periplasm
   Glycerol [extracellular space] <-> Glycerol [periplasm]

162. Glycerol Transport via Channel, periplasmatic
   Glycerol [cytosol] <-> Glycerol [periplasm]

163. Glycyl-L-glutamine diffusion extracellular to periplasm
   Glycyl-L-glutamine [extracellular space] <-> Glycyl-L-glutamine [periplasm]

164. Glycyl-L-glutamine transport via ABC system, periplasmatic
   ATP [cytosol] + Glycyl-L-glutamine [periplasm] + Water [cytosol] -> ADP [cytosol] + Glycyl-L-glutamine [cytosol] + proton [cytosol] + hydrogenphosphate [cytosol]

165. Glycyl-L-glutamate diffusion extracellular to periplasm
   Glycyl-L-glutamate [extracellular space] <-> Glycyl-L-glutamate [periplasm]

166. Glycyl-L-glutamate transport via ABC system, periplasmatic
   ATP [cytosol] + Glycyl-L-glutamate [periplasm] + Water [cytosol] -> ADP [cytosol] + Glycyl-L-glutamate [cytosol] + proton [cytosol] + hydrogenphosphate [cytosol]

167. Glycylleucine diffusion extracellular to periplasm
   Glycylleucine [extracellular space] <-> Glycylleucine [periplasm]

168. Transport of Glycylleucine by the Apical Pept1 Amino Acid Transporters, periplasmatic
   Glycylleucine [periplasm] + proton [periplasm] -> Glycylleucine [cytosol] + proton [cytosol]

169. Glycyl-L-methionine diffusion extracellular to periplasm
   Glycyl-L-methionine [extracellular space] <-> Glycyl-L-methionine [periplasm]

170. Glycyl-L-methionine transport via ABC system, periplasmatic
   ATP [cytosol] + Glycyl-L-methionine [periplasm] + Water [cytosol] -> ADP [cytosol] + Glycyl-L-methionine [cytosol] + proton [cytosol] + hydrogenphosphate [cytosol]

171. Glycylphenylalanine diffusion extracellular to periplasm
   Glycylphenylalanine [extracellular space] <-> Glycylphenylalanine [periplasm]

172. Glycyl-L-phenylalanine transport via ABC system, periplasmatic
   ATP [cytosol] + Glycylphenylalanine [periplasm] + Water [cytosol] -> ADP [cytosol] + Glycylphenylalanine [cytosol] + proton [cytosol] + hydrogenphosphate [cytosol]

173. Glycylproline diffusion extracellular to periplasm
   Glycylproline [extracellular space] <-> Glycylproline [periplasm]

174. Glycyl-L-proline transport via ABC system, periplasmatic
   ATP [cytosol] + Glycylproline [periplasm] + Water [cytosol] -> ADP [cytosol] + Glycylproline [cytosol] + proton [cytosol] + hydrogenphosphate [cytosol]

175. Glycyl-L-tyrosine diffusion extracellular to periplasm
   Glycyl-L-tyrosine [extracellular space] <-> Glycyl-L-tyrosine [periplasm]

176. Glycyl-L-tyrosine transport via ABC system, periplasmatic
   ATP [cytosol] + Glycyl-L-tyrosine [periplasm] + Water [cytosol] -> ADP [cytosol] + Glycyl-L-tyrosine [cytosol] + proton [cytosol] + hydrogenphosphate [cytosol]

177. Glycine diffusion extracellular to periplasm
   Glycine [extracellular space] <-> Glycine [periplasm]

178. Glycine Reversible Transport via Proton Symport, periplasmatic
   Glycine [periplasm] + proton [periplasm] <-> Glycine [cytosol] + proton [cytosol]

179. Guanosine diffusion extracellular to periplasm
   Guanosine [extracellular space] <-> Guanosine [periplasm]

180. Guanosine Transport in via Proton Symport Reversible, periplasmatic
   Guanosine [periplasm] + proton [periplasm] <-> Guanosine [cytosol] + proton [cytosol]

181. Water diffusion extracellular to periplasm
   Water [extracellular space] <-> Water [periplasm]

182. H2O Transport via Diffusion, periplasmatic
   Water [periplasm] <-> Water [cytosol]

183. Hydrogen sulfide diffusion extracellular to periplasm
   Hydrogen sulfide [extracellular space] <-> Hydrogen sulfide [periplasm]

184. h2s transport (diffusion), periplasmatic
   Hydrogen sulfide [periplasm] <-> Hydrogen sulfide [cytosol]

185. Hexadecanoate (n-C16:0) diffusion extracellular to periplasm
   Hexadecanoate (n-C16:0) [extracellular space] <-> Hexadecanoate (n-C16:0) [periplasm]

186. Hexadecanoate transport via proton symport, periplasmatic
   proton [periplasm] + Hexadecanoate (n-C16:0) [periplasm] -> proton [cytosol] + Hexadecanoate (n-C16:0) [cytosol]

187. hexanesulfonate diffusion extracellular to periplasm
   hexanesulfonate [extracellular space] <-> hexanesulfonate [periplasm]

Subsystem: Transport, periplasmatic